MapMan bin: Coenzyme metabolism > lipoic acid biosynthesis > lipoate synthase
Species: Miscanthus sinensis
Database: MapMan bin assignment (PLAZA 5.0)
Identifier: 7.15.1
Parent bin: Coenzyme metabolism > lipoic acid biosynthesis

Genes assigned to this bin (1):
- Misin12G103000
